Organism: Zostera marina
Source: MapMan bin assignment (PLAZA 5.0)

Genes assigned to this bin (1):
- Zosma03g00480

MapMan bin: Secondary metabolism > betaines > glycinebetaine biosynthesis > choline monooxygenase
Identifier: 9.3.1.1
Parent bin: Secondary metabolism > betaines > glycinebetaine biosynthesis
